Pectin degradation in Pseudoruegeria aquimaris

Class: Glycan metabolism. Proteins placed by automatic annotation (unreviewed entries).

Sub-pathway: 2-dehydro-3-deoxy-D-gluconate from pectin
Step 4 of 5: 5-dehydro-4-deoxy-D-glucuronate isomerase (EC 5.3.1.17). Genes: kduI (PSA7680_02418, A0A1Y5SUY6)
  5-dehydro-4-deoxy-D-glucuronate = 3-deoxy-D-glycero-2,5-hexodiulosonate [RHEA:23896]
